MapMan bin: Redox homeostasis > thiol-based redox regulation > thioredoxin activities > Z-type thioredoxin
Species: Lactuca sativa
Database: MapMan bin assignment (PLAZA 5.0)
Identifier: 10.4.3.7
Parent bin: Redox homeostasis > thiol-based redox regulation > thioredoxin activities

Genes assigned to this bin (1):
- Lsat_1_v5_gn_9_40260
